Organism: Polycladomyces abyssicola JIR-001, genome GCF_018326425.1 (Bacilli); 7 of 8 orthologous groups of one pathway present.

- UbiE, Ubiquinone/menaquinone biosynthesis C-methylase UbiE/MenG (COG2226): KI215_RS02305 (WP_246512262.1, 354 aa), KI215_RS03275 (WP_212774157.1, 202 aa), KI215_RS03455 (WP_212774188.1, 243 aa), KI215_RS03930 (WP_212774276.1, 202 aa), KI215_RS03945 (WP_212774278.1, 201 aa), KI215_RS04150 (WP_212774315.1, 275 aa), KI215_RS04170 (WP_212774319.1, 257 aa), KI215_RS07795 (WP_275956748.1, 245 aa), KI215_RS10595 (WP_212772701.1, 124 aa), KI215_RS11100 (WP_212772792.1, 201 aa), KI215_RS12070 (WP_212772972.1, 223 aa), KI215_RS12420 (WP_246512108.1, 222 aa), KI215_RS13375 (WP_246512121.1, 258 aa)
- CypX, Cytochrome P450 (COG2124; EC 1.14.14.46): KI215_RS14235 (WP_212773350.1, 406 aa), KI215_RS15910 (WP_246512235.1, 261 aa), KI215_RS15915 (WP_246512236.1, 102 aa)
  a C2-C8-saturated long-chain fatty acyl-[ACP] + 2 reduced [flavodoxin] + 3 O2 = 6-carboxyhexanoyl-[ACP] + a fatty aldehyde + 2 oxidized [flavodoxin] + 3 H2O + 3 H(+)
- BioF, 7-keto-8-aminopelargonate synthetase (COG0156; EC 2.3.1.47): KI215_RS08825 (WP_212772393.1, 391 aa), KI215_RS13985 (WP_212773309.1, 396 aa)
  6-carboxyhexanoyl-[ACP] + L-alanine + H(+) = (8S)-8-amino-7-oxononanoate + holo-[ACP] + CO2
- BioA, Adenosylmethionine-8-amino-7-oxononanoate aminotransferase (COG0161; EC 2.6.1.62): KI215_RS06110 (WP_275956745.1, 456 aa), KI215_RS14000 (WP_212773312.1, 452 aa)
  (8S)-8-amino-7-oxononanoate + S-adenosyl-L-methionine = S-adenosyl-4-methylsulfanyl-2-oxobutanoate + (7R,8S)-7,8-diammoniononanoate
- BioD, Dethiobiotin synthetase (COG0132; EC 6.3.3.3): KI215_RS13995 (WP_212773311.1, 240 aa)
  (7R,8S)-7,8-diammoniononanoate + CO2 + ATP = (4R,5S)-dethiobiotin + ADP + phosphate + 3 H(+)
- BioB, Biotin synthase (COG0502; EC 2.8.1.6): KI215_RS13990 (WP_212773310.1, 333 aa)
  (4R,5S)-dethiobiotin + (sulfur carrier)-SH + 2 reduced [2Fe-2S]-[ferredoxin] + 2 S-adenosyl-L-methionine = (sulfur carrier)-H + biotin + 2 5'-deoxyadenosine + 2 L-methionine + 2 oxidized [2Fe-2S]-[ferredoxin]
- BirA2, Biotin-protein ligase (COG0340; EC 6.3.4.15): KI215_RS08030 (WP_212772258.1, 326 aa)
  biotin + L-lysyl-[protein] + ATP = N(6)-biotinyl-L-lysyl-[protein] + AMP + diphosphate + H(+)
Not found in this genome: BioW (COG1424)

Pathway or system: Biotin biosynthesis.
